Glycerophospholipid metabolism - Enterobacterales bacterium endosymbiont of Anomoneura mori
KEGG pathway ebo00564
Organism: Enterobacterales bacterium endosymbiont of Anomoneura mori (Prokaryotes > Bacteria > Enterobacteria > unclassified Enterobacterales)
Derived from the reference map by orthology, which does not show that the pathway is active here.
Only part of this genome's gene assignments is listed here.
Class: Metabolism > Lipid metabolism

Reactions:
Phosphatidylglycerol => Cardiolipin. 2 Phosphatidylglycerol <=> Cardiolipin + Glycerol (R07390, EC 2.7.8.-). Catalysed by cardiolipin synthase A/B: cls (SSAmo_1730).
